# Sulfur metabolism - Bemisia tabaci (sweet potato whitefly)
KEGG pathway btab00920
Organism: Bemisia tabaci (sweet potato whitefly) (Eukaryotes > Animals > Insects > other Insecta)
The steps and any description are KEGG's general ones. This genome's genes are matched to them by orthology.
Class: Metabolism > Energy metabolism

[Reactions]
Sulfate <=> Adenylyl sulfate. ATP + Sulfate <=> Diphosphate + Adenylyl sulfate (R00529, EC 2.7.7.4). Catalysed by 3'-phosphoadenosine 5'-phosphosulfate synthase: Papss (109033034).
Adenylyl sulfate => 3'-Phosphoadenylyl sulfate. ATP + Adenylyl sulfate <=> ADP + 3'-Phosphoadenylyl sulfate (R00509, EC 2.7.1.25). Catalysed by 3'-phosphoadenosine 5'-phosphosulfate synthase: Papss.
3'-Phosphoadenylyl sulfate => Adenylyl sulfate. 3'-Phosphoadenylyl sulfate + H2O <=> Adenylyl sulfate + Orthophosphate (R00508, EC 3.1.3.7). Catalysed by 3'(2'), 5'-bisphosphate nucleotidase: 109039180; Golgi-resident PAP phosphatase: 109035571.
Sulfite => Sulfate. Sulfite + Oxygen + H2O <=> Sulfate + Hydrogen peroxide (R00533, EC 1.8.3.1). Catalysed by sulfite oxidase: shop (109033298).
Hydrogen sulfide => S-Sulfanylglutathione. Hydrogen sulfide + Glutathione + Quinone <=> S-Sulfanylglutathione + Hydroquinone (R11929, EC 1.8.5.8). Catalysed by eukaryotic sulfide quinone oxidoreductase: Sqor (109034965).
S-Sulfanylglutathione => Sulfite. S-Sulfanylglutathione + Oxygen + H2O <=> Glutathione + Sulfite (R08678, EC 1.13.11.18). Catalysed by sulfur dioxygenase: 109029662, sprt (109044173).
Methanethiol => Hydrogen sulfide. Methanethiol + Oxygen + H2O <=> Hydrogen sulfide + Formaldehyde + Hydrogen peroxide (R01851, EC 1.8.3.4). Catalysed by methanethiol oxidase: 109043479.
